D-ribose degradation in Gemmobacter caeni

Class: Carbohydrate metabolism. Proteins placed by automatic annotation (unreviewed entries).

Sub-pathway: D-ribose 5-phosphate from beta-D-ribopyranose
Step 2 of 2: ribokinase (EC 2.7.1.15). Genes: rbsK (C8N34_11851, A0A2T6AQS1)
  D-ribose + ATP = D-ribose 5-phosphate + ADP + H(+) [RHEA:13697]
